Protein modification > phosphorylation > STE protein kinase superfamily > protein kinase (MAP3K-WNK)
Coffea canephora, MapMan bin assignment (PLAZA 5.0)

Identifier: 18.4.2.4
Parent bin: Protein modification > phosphorylation > STE protein kinase superfamily

Genes assigned to this bin (9):
Cc01_g15230, Cc02_g03530, Cc02_g31620, Cc02_g39670, Cc03_g03730, Cc04_g11420, Cc05_g14630, Cc06_g00490, Cc08_g16610
